Calcium Oxalate Nephrolithiasis 2 with Nephrocalcinosis
Mus musculus, Rat Genome Database disease ontology annotations

An autosomal dominant disorder of renal function characterized by the recurrent formation of CaOx kidney stones. Caused by heterozygous mutation in the OXGR1 gene on chromosome 13q32.

Identifier: DOID:9004712
Synonyms: calcium oxalate nephrolithiasis 2 with or without nephrocalcinosis; CAON2
Parent terms: is a calcium oxalate nephrolithiasis
Evidence codes: ISO sequence orthology

Genes annotated directly (1):
- Oxgr1 (oxoglutarate (alpha-ketoglutarate) receptor 1): ISO from OMIM; ISO from ClinVar PMID:25741868
